MapMan bin: Lipid metabolism > lipid trafficking > endoplasmic reticulum-plastid lipid transfer > TGD lipid importer complex
Species: Lactuca sativa
Database: MapMan bin assignment (PLAZA 5.0)
Identifier: 5.8.2.2
Parent bin: Lipid metabolism > lipid trafficking > endoplasmic reticulum-plastid lipid transfer
Child terms with annotated genes: Lipid metabolism > lipid trafficking > endoplasmic reticulum-plastid lipid transfer > TGD lipid importer complex > permease component TGD1 (1); Lipid metabolism > lipid trafficking > endoplasmic reticulum-plastid lipid transfer > TGD lipid importer complex > substrate binding component TGD2 (1); Lipid metabolism > lipid trafficking > endoplasmic reticulum-plastid lipid transfer > TGD lipid importer complex > ATPase component TGD3 (1)

Lipid metabolism > lipid trafficking > endoplasmic reticulum-plastid lipid transfer > TGD lipid importer complex > permease component TGD1 (1):
- Lsat_1_v5_gn_1_5881

Lipid metabolism > lipid trafficking > endoplasmic reticulum-plastid lipid transfer > TGD lipid importer complex > substrate binding component TGD2 (1):
Lsat_1_v5_gn_3_102740

Lipid metabolism > lipid trafficking > endoplasmic reticulum-plastid lipid transfer > TGD lipid importer complex > ATPase component TGD3 (1):
Lsat_1_v5_gn_3_109720
